Glycosphingolipid transport

Organism: Rattus norvegicus
Source: Reactome R-RNO-9845576; GO: ceramide transport (GO:0035627)

Inferred computationally, by protein orthology, from the curated human pathway; names of forms and residue numbers follow that pathway's proteins.

Part of: Transport of small molecules

References, PMID: 31054928, 15907394

Steps (the source gives no order):

Step 1: PLEKHA8 catalyzes transport of GlcCer to plasma membrane
GlcCer [Golgi membrane] -> GlcCer [plasma membrane]
Catalyst: ARF1:PLEKHA8:PI4P dimer [Golgi membrane], glycolipid transfer activity
Where:
  GlcCer = beta-D-glucosyl-N-acylsphingosine
  ARF1:PLEKHA8:PI4P dimer = complex of 2 ARF1:PLEKHA8:PI4P
  ARF1:PLEKHA8:PI4P = complex of Plekha8, ARF1, PI4P
  PI4P = 1-phosphatidyl-1D-myo-inositol 4-phosphate
References, PMID: 19940249, 15107860, 16103222, 17687330, 25382749
Follows, from another pathway: UGCG transfers glucose to ceramide (in Glycosphingolipid biosynthesis)

Step 2: CLN3 transports GalCer to plasma membrane
GalCer [endoplasmic reticulum membrane] -> GalCer [plasma membrane]
Catalyst: Cln3 [Golgi membrane], glycolipid transfer activity
Where:
  GalCer = galactosylceramide
References, PMID: 23290777, 18317235, 22545070, 31568712
Follows, from another pathway: UGT8 transfers Gal from UDP-Gal to CERA (in Glycosphingolipid biosynthesis)

Step 3: GLTP transports GSL from plasma membrane to ER membrane
GSL [plasma membrane] -> GSL [endoplasmic reticulum membrane]
Catalyst: GLTP [cytosol], glycolipid transfer activity
Where:
  GSL = glycosphingolipid
References, PMID: 17105344, 15329726, 17980653, 32339554

Step 4: CPTP transports C1P from plasma membrane to Golgi membrane
C1P [plasma membrane] -> C1P [Golgi membrane]
Catalyst: CPTP [cytosol], ceramide 1-phosphate transfer activity
Where:
  C1P = N-acylsphingosine 1-phosphate
References, PMID: 23863933, 34499882, 32339554
Follows, from another pathway: CERK phosphorylates CERA to form C1P (in Glycosphingolipid biosynthesis)

Step 5: ESYT1:ESYT2:ESYT3 transport GPL from plasma membrane to ER membrane
GPL [plasma membrane] -> GPL [endoplasmic reticulum membrane]
Catalyst: ESYT1:ESYT2:ESYT3 [endoplasmic reticulum membrane], phospholipid transfer activity
Positive regulators: Ca2+ [cytosol]
Where:
  GPL = glycerophospholipid
  ESYT1:ESYT2:ESYT3 = complex of ESYT2, ESYT3, ESYT1
References, PMID: 26202220, 23791178

Genes (8): Arf1, Cln3, Cptp, Esyt1, Esyt2, Esyt3, Gltp, Plekha8